Organism: Bifidobacterium leontopitheci. Proteins placed by automatic annotation (unreviewed entries).

Member: glucose-6-phosphate isomerase (EC 5.3.1.9). Genes: pgi (F7D09_1100, A0A6I1GFL8)
  alpha-D-glucose 6-phosphate = beta-D-fructose 6-phosphate [RHEA:11816]
Member: triose-phosphate isomerase (EC 5.3.1.1). Genes: tpiA (F7D09_0716, A0A6I1GGN6)
  D-glyceraldehyde 3-phosphate = dihydroxyacetone phosphate [RHEA:18585]

Pathway: gluconeogenesis (carbohydrate biosynthesis) in Bifidobacterium leontopitheci.
